Glycolysis in Flavobacterium aciduliphilum

Class: Carbohydrate degradation. Proteins placed by automatic annotation (unreviewed entries).

Sub-pathway: D-glyceraldehyde 3-phosphate and glycerone phosphate from D-glucose
Step 2 of 4: glucose-6-phosphate isomerase (EC 5.3.1.9). Genes: pgi (CLV55_10820, A0A328YDR8)
  alpha-D-glucose 6-phosphate = beta-D-fructose 6-phosphate [RHEA:11816]
Step 3 of 4: 6-phosphofructokinase (EC 2.7.1.11). Genes: pfkA (CLV55_11041, A0A328Y9A5)
  beta-D-fructose 6-phosphate + ATP = beta-D-fructose 1,6-bisphosphate + ADP + H(+) [RHEA:16109]
Step 4 of 4: fructose-bisphosphate aldolase (EC 4.1.2.13). Genes: CLV55_10255 (A0A328YU99)
  beta-D-fructose 1,6-bisphosphate = D-glyceraldehyde 3-phosphate + dihydroxyacetone phosphate [RHEA:14729]

Sub-pathway: D-glyceraldehyde 3-phosphate from glycerone phosphate
Step 1 of 1: triose-phosphate isomerase (EC 5.3.1.1). Genes: tpiA (CLV55_10932, A0A328Y9N0)
  D-glyceraldehyde 3-phosphate = dihydroxyacetone phosphate [RHEA:18585]

Sub-pathway: pyruvate from D-glyceraldehyde 3-phosphate
Step 2 of 5: phosphoglycerate kinase (EC 2.7.2.3). Genes: pgk (CLV55_104125, A0A328YJB5)
  (2R)-3-phosphoglycerate + ATP = (2R)-3-phospho-glyceroyl phosphate + ADP [RHEA:14801]
Step 3 of 5: phosphoglycerate mutase (2,3-diphosphoglycerate-dependent) (EC 5.4.2.11); phosphoglycerate mutase (2,3-diphosphoglycerate-independent) (EC 5.4.2.12). Genes: gpmI (CLV55_1071, A0A328YLH0)
  (2R)-2-phosphoglycerate = (2R)-3-phosphoglycerate [RHEA:15901]
Step 4 of 5: phosphopyruvate hydratase (EC 4.2.1.11). Genes: eno (CLV55_102265, A0A328YKC9)
  (2R)-2-phosphoglycerate = phosphoenolpyruvate + H2O [RHEA:10164]
Step 5 of 5: pyruvate kinase (EC 2.7.1.40). Genes: CLV55_108114 (A0A328YL85)
  pyruvate + ATP = phosphoenolpyruvate + ADP + H(+) [RHEA:18157]
